MapMan bin: Vesicle trafficking > autophagosome formation > ATG8/ATG12 conjugation system > ATG12-ATG5 ATG8-PE-ligase E3 dimer > ATG12 ubiquitin-fold component
Species: Arabidopsis thaliana
Database: MapMan bin assignment (Mercator4 X4, Ensembl Plants 39)
Identifier: 22.5.3.5.1
Parent bin: Vesicle trafficking > autophagosome formation > ATG8/ATG12 conjugation system > ATG12-ATG5 ATG8-PE-ligase E3 dimer

Genes assigned to this bin (2):
- APG12B (Ubiquitin-like superfamily protein)
- ATG12A (Ubiquitin-like superfamily protein)
